Chlorophyll biosynthesis in Chamaesiphon minutus PCC 6605

Class: Porphyrin-containing compound metabolism. Proteins placed by automatic annotation (unreviewed entries).

Member: magnesium chelatase (EC 6.6.1.1). Genes: Cha6605_3819 (K9UJ34), Cha6605_5130 (K9ULP1)
  protoporphyrin IX + Mg(2+) + ATP + H2O = Mg-protoporphyrin IX + ADP + phosphate + 3 H(+) [RHEA:13961]
Other members. Genes: Cha6605_5745 (K9UQ73)
